# RNA processing > organelle machinery > RNA modification > C-to-U RNA editing > PPR-type RNA editing factor activities > RNA editing factor (CWM1)

Organism: Aegilops tauschii
Source: MapMan bin assignment (PLAZA 5.0)

Genes assigned to this bin (1):
- AET3Gv20309700

Identifier: 16.11.3.3.4.61
Parent bin: RNA processing > organelle machinery > RNA modification > C-to-U RNA editing > PPR-type RNA editing factor activities
